# Protein homeostasis > ubiquitin-proteasome system > ubiquitin-fold protein deconjugation > ubiquitin deconjugation > OTU deubiquitinase activities > deubiquitinase (OTU1)

Organism: Beta vulgaris subsp. vulgaris
Source: MapMan bin assignment (MapMan store resource 534)

Genes assigned to this bin (1):
- bv6_149650_ynxq

Identifier: 19.2.3.1.2.1
Parent bin: Protein homeostasis > ubiquitin-proteasome system > ubiquitin-fold protein deconjugation > ubiquitin deconjugation > OTU deubiquitinase activities
